Organism: Sus scrofa

Inferred computationally, by protein orthology, from the curated human pathway; names of forms and residue numbers follow that pathway's proteins.

Steps (the source gives no order):

Step 1: Relocalization of nuclearly localized Cyclin D1 to the cytoplasm
Reaction: phospho-CCND1 [nucleoplasm] -> phospho-CCND1 [cytosol]
Where:
  phospho-CCND1: with O-phospho-L-threonine at 286
PMID: 9372967

Step 2: Relocalization of nuclearly localized phospho-(T286):cyclin D1:Cdk4 to cytoplasm
Reaction: phospho(T286)-Cyclin D1:Cdk4 [nucleoplasm] -> phospho(T286)-Cyclin D1:Cdk4 [cytosol]
Where:
  phospho(T286)-Cyclin D1:Cdk4 = complex of phospho-CCND1, CDK4
PMID: 9372967

Step 3: Proteasome mediated degradation of Cyclin D1
Reaction: multi-ubiquitinated phospho-(T286) Cyclin D1 -> 3 ubiquitin
Takes place in: cytosol
Catalysed by: 26S proteasome, endopeptidase activity
Where:
  multi-ubiquitinated phospho-(T286) Cyclin D1 = complex of phospho-CCND1, 3 ubiquitin
  ubiquitin = any of RPS27A(1-76), UBA52(1-76), UBC(1-76)
  26S proteasome = complex of 20S core particle, 19S regulatory particle
  20S core particle = complex of 2 20S CP inner ring, 2 20S CP outer ring
  20S CP inner ring = complex of PSMB3, PSMB1, PSMB2, Ghost homologue of PSMB4, Ghost homologue of PSMB6, A0A286ZS34, PSMB7
  20S CP outer ring = complex of Ghost homologue of PSMA1, Ghost homologue of PSMA4, PSMA6, PSMA3, PSMA7, Ghost homologue of PSMA2, Ghost homologue of PSMA5
  19S regulatory particle = complex of 19S RP base, 19S RP lid
  19S RP base = complex of ADRM1, PSMC4:PSMC5, PSMD1, PSMC2:PSMC1:PSMD2, PSMC3:PSMC6
  PSMC4:PSMC5 = complex of Ghost homologue of PSMC5, PSMC4
  PSMC2:PSMC1:PSMD2 = complex of PSMD2, PSMC2:PSMC1
  PSMC2:PSMC1 = complex of PSMC2, PSMC1
  PSMC3:PSMC6 = complex of PSMC3, PSMC6
  19S RP lid = complex of PSMD8, 19S RP lid particle 2
  19S RP lid particle 2 = complex of 19S RP lid particle 3, 19S RP Lid Module 1
  19S RP lid particle 3 = complex of PSMD6, PSMD3, Ghost homologue of SEM1
  19S RP Lid Module 1 = complex of PSMD11, PSMD7:PSMD12:PSMD13:PSMD14
  PSMD7:PSMD12:PSMD13:PSMD14 = complex of PSMD12, PSMD7, PSMD14, PSMD13
PMID: 15735756

Genes (29): A0A286ZS34, ADRM1, CCND1, CDK4, PSMA3, PSMA6, PSMA7, PSMB1, PSMB2, PSMB3, PSMB7, PSMC1, PSMC2, PSMC3, PSMC4, PSMC6, PSMD1, PSMD11, PSMD12, PSMD13, PSMD14, PSMD2, PSMD3, PSMD6, PSMD7, PSMD8, RPS27A, UBA52, UBC

These steps make up the pathway: Ubiquitin-dependent degradation of Cyclin D
Reactome R-SSC-75815; GO: proteasome-mediated ubiquitin-dependent protein catabolic process (GO:0043161)

Part of: S Phase

PMID: 9136925